Threonine and Lysine Metabolism in Corynebacterium diphtheriae NCTC11397
Subsystem of EMBL GEMs Corynebacterium diphtheriae NCTC11397, a genome-scale metabolic model of Corynebacterium diphtheriae NCTC11397. It holds 12 reactions and 15 genes.
The model file names no subsystems; reactions are grouped by the subsystem or pathway that their identifiers have in BiGG, VMH, KEGG or MetaCyc, so a group may be only a fragment of its pathway.

1. Aspartate kinase, EC 2.7.2.4
   L-Aspartate + ATP <=> 4-Phospho-L-aspartate + ADP  (cytosol)
   Genes: AT687_RS00960

2. Aspartate-semialdehyde dehydrogenase, EC 1.2.1.11
   L-Aspartate 4-semialdehyde + Nicotinamide adenine dinucleotide phosphate + Phosphate <=> 4-Phospho-L-aspartate + H+ + Nicotinamide adenine dinucleotide phosphate - reduced  (cytosol)
   Genes: AT687_RS00965

3. Homoserine dehydrogenase (NADPH), EC 1.1.1.3
   L-Homoserine + Nicotinamide adenine dinucleotide phosphate <=> L-Aspartate 4-semialdehyde + H+ + Nicotinamide adenine dinucleotide phosphate - reduced  (cytosol)
   Genes: AT687_RS04610

4. Dihydrodipicolinate synthase
   L-Aspartate 4-semialdehyde + Pyruvate => 2,3-Dihydrodipicolinate + H+ + 2 H2O  (cytosol)
   Genes: AT687_RS08820 or AT687_RS02170 or dapA

5. Dihydrodipicolinate reductase (NADPH), EC 1.3.1.26
   2,3-Dihydrodipicolinate + H+ + Nicotinamide adenine dinucleotide phosphate - reduced => Nicotinamide adenine dinucleotide phosphate + 2,3,4,5-Tetrahydrodipicolinate  (cytosol)
   Genes: dapB

6. Tetrahydrodipicolinate succinylase, EC 2.3.1.117
   H2O + Succinyl-CoA + 2,3,4,5-Tetrahydrodipicolinate => Coenzyme A + N-Succinyl-2-L-amino-6-oxoheptanedioate  (cytosol)
   Genes: dapD

7. Succinyldiaminopimelate transaminase, EC 2.6.1.17
   2-Oxoglutarate + N-Succinyl-LL-2,6-diaminoheptanedioate <=> L-Glutamate + N-Succinyl-2-L-amino-6-oxoheptanedioate  (cytosol)
   Genes: dapC

8. Homoserine kinase, EC 2.7.1.39
   ATP + L-Homoserine => ADP + H+ + O-Phospho-L-homoserine  (cytosol)
   Genes: thrB

9. Threonine synthase, EC 4.2.3.1
   H2O + O-Phospho-L-homoserine => Phosphate + L-Threonine  (cytosol)
   Genes: thrC

10. Succinyl-diaminopimelate desuccinylase, EC 3.5.1.18
   H2O + N-Succinyl-LL-2,6-diaminoheptanedioate => LL-2,6-Diaminoheptanedioate + Succinate  (cytosol)
   Genes: AT687_RS00355 or dapE

11. Diaminopimelate epimerase, EC 5.1.1.7
   LL-2,6-Diaminoheptanedioate <=> Meso-2,6-Diaminoheptanedioate  (cytosol)
   Genes: dapF

12. Diaminopimelate decarboxylase, EC 4.1.1.20
   Meso-2,6-Diaminoheptanedioate + H+ => CO2 + L-Lysine  (cytosol)
   Genes: lysA

Genes: AT687_RS00965, AT687_RS00960, lysA, dapF, dapB, AT687_RS08820, AT687_RS02170, dapA, AT687_RS04610, thrB, AT687_RS00355, dapE, dapC, dapD, thrC